XMP biosynthesis via salvage pathway in [Collinsella] massiliensis

Class: Purine metabolism. Proteins placed by automatic annotation (unreviewed entries).

Sub-pathway: XMP from xanthine
Step 1 of 1: xanthine phosphoribosyltransferase (EC 2.4.2.22). Genes: xpt (B5G02_04995, A0A1Y3XT64)
  XMP + diphosphate = xanthine + 5-phospho-alpha-D-ribose 1-diphosphate [RHEA:10800]
